UDP-alpha-D-glucuronate biosynthesis in Micromonospora palomenae

Class: Nucleotide-sugar biosynthesis. Proteins placed by automatic annotation (unreviewed entries).

Sub-pathway: UDP-alpha-D-glucuronate from UDP-alpha-D-glucose
Step 1 of 1: UDP-glucose 6-dehydrogenase (EC 1.1.1.22). Genes: FHX75_12210 (A0A561WCV2)
  UDP-alpha-D-glucose + 2 NAD(+) + H2O = UDP-alpha-D-glucuronate + 2 NADH + 3 H(+) [RHEA:23596]
